Target: Actb
Organism: Rattus norvegicus (translated from human by orthology)
Evidence: text mining, prediction, high-throughput screens or automatic expansion of pathway diagrams; not curated as such by hand
Identifier: A0A0G2K3K2

Text-mined or predicted regulation:
- Myc (Myc proto-oncogene protein) induces transcription of Actb [ExTRI, ReMap, DoRothEA confidence D; PMID 10375022, 1901940, 1906157]
- Apex1 (DNA repair nuclease/redox regulator APEX1) induces transcription of Actb [ExTRI; PMID 11082319, 16431169]
- Jun (Transcription factor Jun) induces transcription of Actb [ExTRI; PMID 10840940, 11082319]
- A0A8I6A7Z0 induces transcription of Actb [ExTRI; PMID 10629091]
- A6K0P9 induces transcription of Actb [ExTRI; PMID 7956823]
- A6KF76 represses transcription of Actb [ExTRI, GEREDB; PMID 9092617]
- Fos (Protein c-Fos) induces transcription of Actb [ExTRI, PAZAR, DoRothEA confidence D; PMID 1652755]
- Hoxa7 induces transcription of Actb [ExTRI; PMID 2568891]
- Mbd1 induces transcription of Actb [ExTRI; PMID 12101420]
- Myod1 induces transcription of Actb [ExTRI; PMID 1581290]
- Myog induces transcription of Actb [ExTRI; PMID 8886845]
- Nfic regulates transcription of Actb [PAZAR, DoRothEA confidence D; PMID 9571041]
- Sfpq induces transcription of Actb [ExTRI; PMID 23756766]
- Sp1 (Transcription factor Sp1) induces transcription of Actb [ExTRI, ReMap, DoRothEA confidence D; PMID 7621073]
- Tp63 (Tumor protein 63) induces transcription of Actb [ExTRI; PMID 9032395]
- Ybx1 induces transcription of Actb [GEREDB; PMID 17082189]
- Ybx1l1 induces transcription of Actb [GEREDB; PMID 17082189]
- Zglp1 induces transcription of Actb [ExTRI; PMID 12727110]
- Transcription factors without a cited paper, each regulates transcription of Actb: A0A0A0MY02, A0A0G2K7Q3, A0A8I5ZJF5, A0A8I6AMA1, A6HJ62, A6HRJ3, A6HTZ6, A6I0N3, A6JL80, A6K2T4, A6K4S7, A6KIC0, Arid2, Arid3a, Atf2, Bcl6, Bmal1, Cebpd, Cebpz, Creb1, Creb3l1, Crem, Cux1, E2f6, Ebf1, Etv4, Foxm1, Hbp1, Irf2, Irf9, Kdm5b, Klf5, Maf, Maff, Max, Maz, Mbd3, Mnt, Mxi1, Mynn, Neurod1, Nfe2, Nfe2l2, Nfkb2, Nr2f1, Nrf1, Pax6, Rbpj, Rela, Relb, Six5, Smad1, Smad3, Smad5, Snai2, Sox6, Sox9, Sp4, Srebf1, Srebf2, Tcf3, Tcf7, Tfdp1, Tgif2, Thap1, Usf2, Yy1, Zeb1, Zfp658, Zfx, Zhx2, Znf143, Znf24, Znf740 [ReMap, DoRothEA confidence D]; A0A8I5ZMQ8 [HOCOMOCO, JASPAR, PAZAR, DoRothEA confidence C]; A0A8I5ZW83, A0A8I6ASJ8, A6JL60 [HOCOMOCO, JASPAR, ReMap, DoRothEA confidence C]; A6IBW0, A6J8V5, A6JNT8, Bclaf1, Kat2a, Mef2c, Sin3a, Taf7 [ENCODE-proximal]; A6JMJ5, Bcl11a, Jund, Mef2a, Pax5, Rxra, Tcf12 [ENCODE-proximal, ReMap, DoRothEA confidence D]; A6JNM5 [ARACNe-GTEx, IntAct, DoRothEA confidence D]; A6KC47, E2f4, Egr1 [PAZAR, ReMap, DoRothEA confidence B]; Bhlhe40, Nfatc1, Zkscan1 [ARACNe-GTEx, ReMap, DoRothEA confidence C]; Elk1 [HOCOMOCO, ReMap, DoRothEA confidence C]; Esr1, Foxp1, Gata3, Hnf4a, Mitf, Prdm14, Tal1, Tfap2c, Zfp263 [PAZAR, DoRothEA confidence D]; Ets1 [ENCODE-proximal, HOCOMOCO, PAZAR, ReMap, DoRothEA confidence B]; Klf1 [JASPAR, ReMap, DoRothEA confidence C]; Nfkb1 [ARACNe-GTEx, ENCODE-proximal, ReMap, DoRothEA confidence C]; Spi1 [ARACNe-GTEx, PAZAR, DoRothEA confidence D]; Tp53 [ARACNe-GTEx, PAZAR, ReMap, DoRothEA confidence B]; Zbtb7a [ENCODE-proximal, JASPAR, ReMap, DoRothEA confidence C]